# Cysteine and methionine metabolism - Metamycoplasma hyosynoviae
KEGG pathway mhyv00270
Organism: Metamycoplasma hyosynoviae (Prokaryotes > Bacteria > Mycoplasmatota > Metamycoplasma)
Derived from the reference map by orthology, which does not show that the pathway is active here.
Class: Metabolism > Amino acid metabolism

Cysteine and methionine are sulfur-containing amino acids. Cysteine is synthesized from serine through different pathways in different organism groups. In bacteria and plants, cysteine is converted from serine (via acetylserine) by transfer of hydrogen sulfide. In animals, methionine-derived homocysteine is used as sulfur source and its condensation product with serine (cystathionine) is converted to cysteine. Cysteine is metabolized to pyruvate in multiple routes. Methionine is an essential amino acid, which animals cannot synthesize. In bacteria and plants, methionine is synthesized from aspartate. S-Adenosylmethionine (SAM), synthesized from methionine and ATP, is a methyl group donor in many important transfer reactions including DNA methylation for regulation of gene expression. SAM may also be used to regenerate methionine in the methionine salvage pathway.

## Reactions
* L-Methionine => S-Adenosyl-L-methionine. Orthophosphate + Diphosphate + S-Adenosyl-L-methionine <=> ATP + L-Methionine + H2O (R00177, EC 2.5.1.6). Catalysed by S-adenosylmethionine synthetase: MHSN_02450.
* 5'-Methylthioadenosine => 5'-S-Methyl-5'-thioinosine. 5'-Methylthioadenosine + H2O <=> 5'-S-Methyl-5'-thioinosine + Ammonia (R09660, EC 3.5.4.31). Catalysed by 5-methylthioadenosine/S-adenosylhomocysteine deaminase: MHSN_00765.
* S-Inosyl-L-homocysteine => S-Adenosyl-L-homocysteine. S-Adenosyl-L-homocysteine + H2O <=> S-Inosyl-L-homocysteine + Ammonia (R00193, EC 3.5.4.28). Catalysed by 5-methylthioadenosine/S-adenosylhomocysteine deaminase: MHSN_00765.
* Mercaptopyruvate => 3-Mercaptolactate. 3-Mercaptolactate + NAD+ <=> Mercaptopyruvate + NADH + H+ (R03104, EC 1.1.1.27). Catalysed by L-lactate dehydrogenase: MHSN_00345.
